Organism: Lotus japonicus
Source: MapMan bin assignment (MapMan store resource 543)

Factor (1):
lotjagi5g1v0034700

Factor (1):
lotjagi1g1v0032600

Factor (1):
lotjagi5g1v0261100

MapMan bin: Protein biosynthesis > ribosome biogenesis > small ribosomal subunit (SSU) > SSU processome > pre-40S ribosomal subunit nuclear assembly > UtpA module
Identifier: 17.1.3.2.1.2
Parent bin: Protein biosynthesis > ribosome biogenesis > small ribosomal subunit (SSU) > SSU processome > pre-40S ribosomal subunit nuclear assembly
Child terms with annotated genes: Protein biosynthesis > ribosome biogenesis > small ribosomal subunit (SSU) > SSU processome > pre-40S ribosomal subunit nuclear assembly > UtpA module > assembly factor (UTP4/PCN) (1); Protein biosynthesis > ribosome biogenesis > small ribosomal subunit (SSU) > SSU processome > pre-40S ribosomal subunit nuclear assembly > UtpA module > assembly factor (UTP10) (1); Protein biosynthesis > ribosome biogenesis > small ribosomal subunit (SSU) > SSU processome > pre-40S ribosomal subunit nuclear assembly > UtpA module > assembly factor (SWA1) (1)
